# Protein homeostasis > proteolysis > metallopeptidase activities > aminopeptidase activities > M20-class IAA-amino acid hydrolase

Organism: Brachypodium distachyon
Source: MapMan bin assignment (PLAZA 5.0)

Genes assigned to this bin (8):
- LOC100821701 (IAA-amino acid hydrolase ILR1-like 2)
- LOC100822398 (IAA-amino acid hydrolase ILR1-like 5)
- LOC100830064 (IAA-amino acid hydrolase ILR1-like 3)
- LOC100836150 (IAA-amino acid hydrolase ILR1-like 1)
- LOC100840072 (IAA-amino acid hydrolase ILR1-like 6)
- LOC100840150 (IAA-amino acid hydrolase ILR1-like 9)
- LOC100840760 (IAA-amino acid hydrolase ILR1-like 7)
- LOC100846346 (IAA-amino acid hydrolase ILR1-like 3)

Identifier: 19.4.5.6.6
Parent bin: Protein homeostasis > proteolysis > metallopeptidase activities > aminopeptidase activities
